Fructose and mannose metabolism in Mobiluncus curtisii subsp holmesii ATCC 35242
Subsystem of AGORA2 Mobiluncus curtisii subsp holmesii ATCC 35242, a genome-scale metabolic model of Mobiluncus curtisii subsp holmesii ATCC 35242, version 2.01. It holds 13 reactions and 19 genes.
Reactions are grouped by the subsystem they have in other AGORA2 strains.

1. ATP:erythritol 4-phosphotransferase
   ATP + Erythritol <=> ADP + D-Erythritol 4-phosphate  (cytoplasm)
   Genes: HMPREF0576_RS05360 or WP_004011025.1

2. Fucokinase, EC 2.7.1.52
   ATP + L-fucose => ADP + L-Fucose 1-phosphate + proton  (cytoplasm)
   Genes: WP_004011221.1

3. Hexokinase (D-Mannose:ATP), EC 2.7.1.1, 2.7.1.7
   ATP + D-Mannose => ADP + proton + D-Mannose 6-phosphate  (cytoplasm)

4. Mannose-6-Phosphate Isomerase, EC 5.3.1.8
   D-Mannose 6-phosphate <=> D-Fructose 6-phosphate  (cytoplasm)
   Genes: HMPREF0576_RS05965 or WP_004011127.1

5. ADP:D-fructose-6-phosphate 1-phosphotransferase
   ADP + D-Fructose 6-phosphate <=> AMP + D-Fructose 1,6-bisphosphate + proton  (cytoplasm)
   Genes: WP_004007910.1 or HMPREF0576_RS08365

6. Mannose-1-Phosphate Guanylyltransferase (GDP), EC 2.7.7.22
   GDP + proton + D-Mannose 1-phosphate => GDP-alpha-D-mannose(2-) + hydrogenphosphate  (cytoplasm)
   Genes: HMPREF0576_RS01520 or HMPREF0576_RS01520

7. Alpha-galactosidase (EC 3.2.1.22)
   Water + mannotriose (beta-1,4) <=> D-Galactose + Melibiose  (cytoplasm)
   Genes: HMPREF0576_RS01075 or WP_004010360.1

8. salicylaldehyde:NAD+ oxidoreductase
   Water + Nicotinamide adenine dinucleotide + Salicylaldehyde <=> 2 proton + Nicotinamide adenine dinucleotide - reduced + Salicylic acid, o-Hydroxybenzoic acid  (cytoplasm)
   Genes: WP_004008640.1 or HMPREF0576_RS08030

9. xylose isomerase, EC 5.3.1.5
   D-glucose <=> D-Fructose  (cytoplasm)
   Genes: HMPREF0576_RS01020 or WP_004010350.1

10. Hexokinase (D-Fructose:ATP), EC 2.7.1.1, 2.7.1.4
   ATP + D-Fructose => ADP + D-Fructose 6-phosphate + proton  (cytoplasm)

11. Ketohexokinase, EC 2.7.1.3
   ATP + D-Fructose => ADP + D-Fructose 1-phosphate + proton  (cytoplasm)
   Genes: HMPREF0576_RS00915 or HMPREF0576_RS08230

12. D-Fructose 1-Phosphate D-Glyceraldehyde-3-Phosphate-Lyase, EC 4.1.2.13
   D-Fructose 1-phosphate <=> Dihydroxyacetone phosphate + D-Glyceraldehyde  (cytoplasm)
   Genes: HMPREF0576_RS08595

13. Triokinase, EC 2.7.1.28
   ATP + D-Glyceraldehyde => ADP + Glyceraldehyde 3-phosphate + proton  (cytoplasm)
   Genes: WP_004010685.1 or HMPREF0576_RS03305

Genes: WP_004007910.1, HMPREF0576_RS08365, HMPREF0576_RS05360, WP_004011025.1, HMPREF0576_RS08595, WP_004011221.1, HMPREF0576_RS00915, HMPREF0576_RS08230, HMPREF0576_RS01520, HMPREF0576_RS05965, WP_004011127.1, HMPREF0576_RS01075, WP_004010360.1, WP_004008640.1, HMPREF0576_RS08030, WP_004010685.1, HMPREF0576_RS03305, HMPREF0576_RS01020, WP_004010350.1